# RNA processing > pre-mRNA splicing > U2-type-intron-specific major spliceosome > U5 small nuclear ribonucleoprotein particle (snRNP) > protein factor (PRPF8/SUS2)

Organism: Phyllostachys edulis
Source: MapMan bin assignment (PLAZA 5.0)

Genes assigned to this bin (3):
- PH02Gene12704
- PH02Gene17249
- PH02Gene50452

Identifier: 16.2.1.4.4
Parent bin: RNA processing > pre-mRNA splicing > U2-type-intron-specific major spliceosome > U5 small nuclear ribonucleoprotein particle (snRNP)
